Lysine degradation - Staphylococcus agnetis
KEGG pathway sagq00310
Organism: Staphylococcus agnetis (Prokaryotes > Bacteria > Bacilli > Staphylococcus)
Projected from a reference pathway through KEGG orthologs, so not all of it need apply to this organism.
Class: Metabolism > Amino acid metabolism

## Reactions
  5-Oxopentanoate <=> Glutarate. 5-Oxopentanoate + NAD+ + H2O <=> Glutarate + NADH + H+ (R02401, EC 1.2.1.20). Catalysed by succinate-semialdehyde dehydrogenase / glutarate-semialdehyde dehydrogenase: EP23_08360, EP23_08880.
  Glutaryl-CoA => Crotonoyl-CoA. Glutaryl-CoA + Electron-transferring flavoprotein <=> Crotonoyl-CoA + Reduced electron-transferring flavoprotein + CO2 (R02488, EC 1.3.8.6). Catalysed by glutaryl-CoA dehydrogenase: EP23_08990.
  Acetoacetyl-CoA => Acetyl-CoA. 2 Acetyl-CoA <=> CoA + Acetoacetyl-CoA (R00238, EC 2.3.1.9). Catalysed by acetyl-CoA C-acetyltransferase: EP23_11380.
  [Dihydrolipoyllysine-residue succinyltransferase] S-glutaryldihydrolipoyllysine => Glutaryl-CoA. Glutaryl-CoA + Enzyme N6-(dihydrolipoyl)lysine <=> CoA + [Dihydrolipoyllysine-residue succinyltransferase] S-glutaryldihydrolipoyllysine (R02571, EC 2.3.1.61). Catalysed by 2-oxoglutarate dehydrogenase E2 component (dihydrolipoamide succinyltransferase): sucB (EP23_03000).
  Enzyme N6-(dihydrolipoyl)lysine => Enzyme N6-(lipoyl)lysine. Enzyme N6-(dihydrolipoyl)lysine + NAD+ <=> Enzyme N6-(lipoyl)lysine + NADH + H+ (R07618, EC 1.8.1.4). Catalysed by dihydrolipoyl dehydrogenase: lpdA (EP23_01590), lpdA (EP23_03420).
  D-Lysine <=> 6-Amino-2-oxohexanoate. D-Lysine + 2-Oxo acid <=> 6-Amino-2-oxohexanoate + D-Amino acid (R02851, EC 2.6.1.21). Catalysed by D-alanine transaminase: dat (EP23_04520).
  4-Trimethylammoniobutanal => 4-Trimethylammoniobutanoate. 4-Trimethylammoniobutanal + NAD+ + H2O <=> 4-Trimethylammoniobutanoate + NADH + H+ (R03283, EC 1.2.1.3). Catalysed by aldehyde dehydrogenase (NAD+): EP23_06400, EP23_07730.
